L-threonine degradation via propanoate pathway in Clostridium saccharoperbutylacetonicum N1-4(HMT)

Class: Amino-acid degradation. Proteins placed by automatic annotation (unreviewed entries).

Sub-pathway: propanoate from L-threonine
Step 1 of 4: threonine ammonia-lyase (EC 4.3.1.19). Genes: ilvA (Cspa_c26050, M1LTL8)
  L-threonine = 2-oxobutanoate + NH4(+) [RHEA:22108]
